Pathway: Degradation of flavonoids - Streptomyces poriferorum
KEGG pathway spof00946
Organism: Streptomyces poriferorum (Prokaryotes > Bacteria > Actinomycetota > Streptomyces)
The steps and any description are KEGG's general ones. This genome's genes are matched to them by orthology.
Class: Metabolism > Biosynthesis of other secondary metabolites

Reactions
Daidzin => Daidzein. Daidzin + H2O <=> Daidzein + beta-D-Glucose (R13051, EC 3.2.1.21). Catalysed by beta-glucosidase: P8A21_28485, P8A21_33040, P8A21_34670, P8A21_36250, P8A21_37135, P8A21_37745; beta-glucosidase: P8A21_01990, P8A21_13500, P8A21_26035, P8A21_28475, P8A21_31125, P8A21_31560, P8A21_36215.
Genistin => Genistein. Genistin + H2O <=> Genistein + beta-D-Glucose (R13052, EC 3.2.1.21). Catalysed by beta-glucosidase: P8A21_28485, P8A21_33040, P8A21_34670, P8A21_36250, P8A21_37135, P8A21_37745; beta-glucosidase: P8A21_01990, P8A21_13500, P8A21_26035, P8A21_28475, P8A21_31125, P8A21_31560, P8A21_36215.
Rutin => Isoquercitrin. Rutin + H2O <=> Isoquercitrin + beta-L-Rhamnose (R13063, EC 3.2.1.40). Catalysed by alpha-L-rhamnosidase: P8A21_37130.
Isoquercitrin => Quercetin. Isoquercitrin + H2O <=> Quercetin + beta-D-Glucose (R13065, EC 3.2.1.21). Catalysed by beta-glucosidase: P8A21_28485, P8A21_33040, P8A21_34670, P8A21_36250, P8A21_37135, P8A21_37745; beta-glucosidase: P8A21_01990, P8A21_13500, P8A21_26035, P8A21_28475, P8A21_31125, P8A21_31560, P8A21_36215.
Naringin => Naringenin 7-O-beta-D-glucoside. Naringin + H2O <=> Naringenin 7-O-beta-D-glucoside + beta-L-Rhamnose (R13064, EC 3.2.1.40). Catalysed by alpha-L-rhamnosidase: P8A21_37130.
Naringenin 7-O-beta-D-glucoside => Naringenin. Naringenin 7-O-beta-D-glucoside + H2O <=> Naringenin + beta-D-Glucose (R13081, EC 3.2.1.21). Catalysed by beta-glucosidase: P8A21_28485, P8A21_33040, P8A21_34670, P8A21_36250, P8A21_37135, P8A21_37745; beta-glucosidase: P8A21_01990, P8A21_13500, P8A21_26035, P8A21_28475, P8A21_31125, P8A21_31560, P8A21_36215.
